A KEGG organism pathway
Organism: Thalassotalea psychrophila (Prokaryotes > Bacteria > other Gammaproteobacteria > Thalassotalea)
Genes are placed on KEGG's reference pathway by orthology. The organism may not use every step.
Only part of this genome's gene assignments is listed here.

[Genes]
- RGQ13_09975: ATP-dependent 6-phosphofructokinase [K00850; EC 2.7.1.11]
- ppk1 (RGQ13_11550): (GenBank) polyphosphate kinase 1 [K00937; EC 2.7.4.1]
- pnp (RGQ13_12200): (GenBank) polyribonucleotide nucleotidyltransferase [K00962; EC 2.7.7.8]
- pcnB (RGQ13_01970): (GenBank) polynucleotide adenylyltransferase PcnB [K00970; EC 2.7.7.19]
- eno (RGQ13_15215): (GenBank) phosphopyruvate hydratase [K01689; EC 4.2.1.11]
- rho (RGQ13_01335): transcription termination factor Rho [K03628]
- recQ (RGQ13_11695): (GenBank) DNA helicase RecQ [K03654; EC 5.6.2.4]
- RGQ13_12150: ATP-dependent DNA helicase RecQ [K03654; EC 5.6.2.4]
- recQ (RGQ13_17795): (GenBank) DNA helicase RecQ [K03654; EC 5.6.2.4]
- hfq (RGQ13_01110): host factor-I protein [K03666]
- rhlB (RGQ13_01345): (GenBank) ATP-dependent RNA helicase RhlB [K03732; EC 5.6.2.7]
- dnaK (RGQ13_05700): molecular chaperone DnaK [K04043]
- groL (RGQ13_17040): (GenBank) chaperonin GroEL [K04077; EC 5.6.1.7]
- RGQ13_13985: DEAD/DEAH box helicase [K05592; EC 5.6.2.7]
- rne (RGQ13_12015): (GenBank) ribonuclease E [K08300; EC 3.1.26.12]
- rppH (RGQ13_04880): putative (di)nucleoside polyphosphate hydrolase [K08311; EC 3.6.1.-]
- RGQ13_04615: DEAD/DEAH box helicase [K11927; EC 5.6.2.7]
- RGQ13_05065: DEAD/DEAH box helicase [K11927; EC 5.6.2.7]
- RGQ13_13005: DEAD/DEAH box helicase [K11927; EC 5.6.2.7]
- RGQ13_18475: DEAD/DEAH box helicase [K11927; EC 5.6.2.7]
- RGQ13_18620: DEAD/DEAH box helicase [K11927; EC 5.6.2.7]
- rnr (RGQ13_02580): (GenBank) ribonuclease R [K12573; EC 3.1.13.1]

Name of this pathway: RNA degradation - Thalassotalea psychrophila
KEGG pathway tpsy03018
Class: Genetic Information Processing > Folding, sorting and degradation

The correct processing, quality control and turnover of cellular RNA molecules are critical to many aspects in the expression of genetic information. In eukaryotes, two major pathways of mRNA decay exist and both pathways are initiated by poly(A) shortening of the mRNA. In the 5' to 3' pathway, this is followed by decapping which then permits the 5' to 3' exonucleolytic degradation of transcripts. In the 3' to 5' pathway, the exosome, a large multisubunit complex, plays a key role. The exosome exists in archaeal cells, too. In bacteria, endoribonuclease E, a key enzyme involved in RNA decay and processing, organizes a protein complex called degradosome. RNase E or R interacts with the phosphate-dependent exoribonuclease polynucleotide phosphorylase, DEAD-box helicases, and additional factors in the RNA-degrading complex.
